Phenylalanine metabolism in Dickeya dadantii 3937
Subsystem of KBase model GCF_000147055.1, a genome-scale metabolic model of Dickeya dadantii 3937. It holds 4 reactions and 7 genes.
The model file names no subsystems; reactions are grouped by the subsystem or pathway that their identifiers have in BiGG, VMH, KEGG or MetaCyc, so a group may be only a fragment of its pathway.

1. acetaldehyde:NAD+ oxidoreductase (CoA-acetylating), EC 1.2.1.10
   NAD + CoA + Acetaldehyde <=> NADH + Acetyl-CoA + H+  (cytosol)
   Genes: DDA3937_RS10360 and DDA3937_RS16335

2. (S)-3-hydroxyacyl-CoA:NAD+ oxidoreductase, EC 1.1.1.157, 1.1.1.35
   NAD + 4 H+ + (3S)-3-Hydroxyadipyl-CoA <=> NADH + 3-Oxoadipyl-CoA  (cytosol)
   Genes: DDA3937_RS20250 and DDA3937_RS14600

3. L-Phenylalanine:2-oxoglutarate aminotransferase, EC 2.6.1.1, 2.6.1.5, 2.6.1.57
   2-Oxoglutarate + L-Phenylalanine <=> L-Glutamate + Phenylpyruvate  (cytosol)
   Genes: DDA3937_RS17545 or DDA3937_RS09730

4. Phenylpyruvate:oxygen oxidoreductase (hydroxylating,decarboxylating), EC 1.13.11.27
   O2 + Phenylpyruvate => CO2 + 2-Hydroxyphenylacetate  (cytosol)
   Genes: DDA3937_RS21335

Genes: DDA3937_RS10360, DDA3937_RS16335, DDA3937_RS21335, DDA3937_RS20250, DDA3937_RS14600, DDA3937_RS17545, DDA3937_RS09730